L-homocysteine biosynthesis in Camelus dromedarius

Class: Amino-acid biosynthesis. Proteins placed by automatic annotation (unreviewed entries).

Sub-pathway: L-homocysteine from S-adenosyl-L-homocysteine
Step 1 of 1: adenosylhomocysteinase (EC 3.13.2.1). Genes: Cadr_000021238 (A0A5N4CUT4), Cadr_000010874 (A0A5N4DSP5)
  S-adenosyl-L-homocysteine + H2O = L-homocysteine + adenosine [RHEA:21708]
